# Folate transport and metabolism - Thermohahella caldifontis
KEGG pathway tcd04981
Organism: Thermohahella caldifontis (Prokaryotes > Bacteria > other Gammaproteobacteria > Thermohahella)
Derived from the reference map by orthology, which does not show that the pathway is active here.
Only part of this genome's gene assignments is listed here.
Class: Organismal Systems > Digestive system

Genes:
* folA (AAIA72_00300): dihydrofolate reductase [K00287; EC 1.5.1.3]
* metH (AAIA72_02825): 5-methyltetrahydrofolate--homocysteine methyltransferase [K00548; EC 2.1.1.13]
* glyA (AAIA72_08090): glycine hydroxymethyltransferase [K00600; EC 2.1.2.1]
